Organism: Planococcus donghaensis. Proteins placed by automatic annotation (unreviewed entries).

Sub-pathway: UDP from UMP (UMPK route)
Step 1 of 1: UMP kinase (EC 2.7.4.22). Genes: pyrH (BCM40_05755, A0A1C7EGF3)
  UMP + ATP = UDP + ADP [RHEA:24400]

Sub-pathway: CTP from UDP
Step 2 of 2: CTP synthase (glutamine hydrolyzing) (EC 6.3.4.2). Genes: pyrG (BCM40_03100, A0A1C7EFF4)
  UTP + L-glutamine + ATP + H2O = CTP + L-glutamate + ADP + phosphate + 2 H(+) [RHEA:26426]
  UTP + NH4(+) + ATP = CTP + ADP + phosphate + 2 H(+) [RHEA:16597]
  L-glutamine + H2O = L-glutamate + NH4(+) [RHEA:15889]

Pathway: CTP biosynthesis via de novo pathway (pyrimidine metabolism) in Planococcus donghaensis.
